7,8-dihydroneopterin triphosphate biosynthesis in Horticoccus luteus

Class: Cofactor biosynthesis. Proteins placed by automatic annotation (unreviewed entries).

Sub-pathway: 7,8-dihydroneopterin triphosphate from GTP
Step 1 of 1: GTP cyclohydrolase I (EC 3.5.4.16). Genes: folE2 (K0B96_13065, A0A8F9TSH3)
  GTP + H2O = 7,8-dihydroneopterin 3'-triphosphate + formate + H(+) [RHEA:17473]
